AGORA2 Oceanobacillus jeddahense S5: Nucleotide interconversion
Organism: Oceanobacillus jeddahense S5
52 reactions and 32 genes.
Reactions are grouped by the subsystem they have in other AGORA2 strains.

reaction | equation | compartment | EC | gene rule | PMID
2,3-Cyclic UMP 3-nucleotidohydrolase | 2,3-cyclic UMP(1-) + Water => 3-UMP(2-) + proton | cytoplasm | 3.1.4.16 | BN986_RS09955 | -
2,3-Cyclic CMP 3-nucleotidohydrolase | 2,3-Cyclic CMP + Water => 3-cmp + proton | cytoplasm | 3.1.4.16 | BN986_RS09955 | -
2,3-Cyclic AMP 3-nucleotidohydrolase | 2,3-Cyclic AMP + Water => 3-AMP(2-) + proton | cytoplasm | 3.1.4.16 | BN986_RS09955 | -
2,3-Cyclic GMP 3-nucleotidohydrolase | 2,3-Cyclic GMP + Water => 3-GMP + proton | cytoplasm | 3.1.4.16 | BN986_RS09955 | -
Adenylate Kinase | AMP + ATP <=> 2 ADP | cytoplasm | 2.7.4.3 | BN986_RS24060 | -
adenylate kinase (Inorganic triphosphate) | AMP + triphosphate(5-) <=> ADP + Diphosphate | cytoplasm | 2.7.4.3 | BN986_RS24060 | -
Adenylate Cyclase | ATP => 3,5-cyclic AMP(1-) + Diphosphate | cytoplasm | 4.6.1.1 | BN986_RS10315 or BN986_RS10315 | -
ADPribose Diphosphatase | ADPribose + Water => AMP + 2 proton + alpha-D-Ribose 5-phosphate | cytoplasm | 3.6.1.13 | BN986_RS16365 or BN986_RS14975 | -
3, 5-Bisphosphate Nucleotidase | Water + adenosine 3,5-bismonophosphate(4-) => AMP + hydrogenphosphate | cytoplasm | 3.1.3.7, 3.1.3.97 | BN986_RS17095 | -
ATPcytidine 5-Phosphotransferase | ATP + Cytidine => ADP + CMP + proton | cytoplasm | 2.7.1.213, 2.7.1.48 | BN986_RS15150 | -
cytidine kinase (GTP) | Cytidine + GTP => CMP + GDP + proton | cytoplasm | 2.7.1.213, 2.7.1.48 | BN986_RS15150 | -
Cytidylate Kinase (CMP) | ATP + CMP <=> ADP + CDP | cytoplasm | 2.7.4.14, 2.7.4.25 | BN986_RS14740 | -
Nucleoside-Diphosphate Kinase (ATP:CDP) | ATP + CDP <=> ADP + CTP | cytoplasm | 2.7.4.6 | BN986_RS14660 | -
dCTP deaminase | CTP + Water + proton => Ammonium + UTP | cytoplasm | 3.5.4.13 | BN986_RS22005 | -
CTP Synthase (NH3) | ATP + Ammonium + UTP => ADP + CTP + 2 proton + hydrogenphosphate | cytoplasm | 6.3.4.2 | BN986_RS03420 | -
UTPcytidine 5-phosphotransferase | Cytidine + UTP => CMP + proton + UDP | cytoplasm | 2.7.1.48 | BN986_RS15150 | -
Nucleoside-Diphosphate Kinase (ATP:UDP) | ATP + UDP <=> ADP + UTP | cytoplasm | 2.7.4.6 | BN986_RS14660 | -
Ribonucleoside-Diphosphate Reductase (CDP) | CDP + Reduced thioredoxin => dCDP + Water + Oxidized thioredoxin | cytoplasm | 1.17.4.1 | BN986_RS02920 or BN986_RS02910 | -
Cytidylate Kinase (dCMP) | ATP + dCMP <=> ADP + dCDP | cytoplasm | 2.7.4.13, 2.7.4.14, 2.7.4.25 | BN986_RS14740 | -
Nucleoside-Diphosphate Kinase (ATP:dCDP) | ATP + dCDP <=> ADP + dCTP | cytoplasm | 2.7.4.6 | BN986_RS14660 | -
dCTP deaminase | dCTP + Water + proton => dUTP + Ammonium | cytoplasm | 3.5.4.13 | BN986_RS22005 | -
Nucleoside-Diphosphate Kinase (ATP:dUDP) | ATP + dUDP <=> ADP + dUTP | cytoplasm | 2.7.4.6 | BN986_RS14660 | -
Deoxyguanylate Kinase (dGMP:ATP) | ATP + dGMP <=> ADP + dGDP | cytoplasm | 2.7.4.12, 2.7.4.13, 2.7.4.8 | BN986_RS11355 | -
Nucleoside-Diphosphate Kinase (ATP:dGDP) | ATP + dGDP <=> ADP + dGTP | cytoplasm | 2.7.4.6 | BN986_RS14660 | -
Deoxyuridine Kinase (ATP:Deoxyuridine) | ATP + Deoxyuridine => ADP + dUMP + proton | cytoplasm | 2.7.1.145, 2.7.1.21 | BN986_RS03475 | -
Thymidylate Synthase | dUMP + 5,10-Methylenetetrahydrofolate => 7,8-Dihydrofolate + dTMP | cytoplasm | 2.1.1.45 | BN986_RS14465 | -
DTMP Kinase | ATP + dTMP => ADP + dTDP | cytoplasm | 2.7.4.12, 2.7.4.13, 2.7.4.9 | BN986_RS00305 | -
Nucleoside-Diphosphate Kinase (ATP:dTDP) | ATP + dTDP <=> ADP + dTTP | cytoplasm | 2.7.4.6 | BN986_RS14660 | -
Deoxyuridine Phosphorylase | Deoxyuridine + hydrogenphosphate <=> 2-Deoxy-D-ribose 1-phosphate + uracil | cytoplasm | 2.4.2.1, 2.4.2.2, 2.4.2.3, 2.4.2.4 | BN986_RS07510 or BN986_RS05885 or BN986_RS14940 | -
Guanylate Kinase (GMP:ATP) | ATP + GMP <=> ADP + GDP | cytoplasm | 2.7.4.8 | BN986_RS11355 | -
GMP Reductase | GMP + 2 proton + Nicotinamide adenine dinucleotide phosphate - reduced => IMP + Nicotinamide adenine dinucleotide phosphate + Ammonium | cytoplasm | 1.7.1.7 | BN986_RS16020 | -
Adenylosuccinate Synthase | L-aspartate + GTP + IMP => N6-(1,2-Dicarboxyethyl)-AMP + GDP + 2 proton + hydrogenphosphate | cytoplasm | 6.3.4.4 | BN986_RS00760 | -
IMP Dehydrogenase | Water + IMP + Nicotinamide adenine dinucleotide => proton + Nicotinamide adenine dinucleotide - reduced + Xanthosine 5-phosphate | cytoplasm | 1.1.1.205 | BN986_RS10840 or BN986_RS00465 | -
Guanosine ribohydrolase | Guanosine + Water => Guanine + D-ribose | cytoplasm | 3.2.2.1 | BN986_RS20845 or BN986_RS04570 or BN986_RS02315 | -
Inosine hydrolase | Water + Inosine => Hypoxanthine + D-ribose | cytoplasm | 3.2.2.8 | BN986_RS02315 or BN986_RS04570 or BN986_RS20845 | -
Nucleoside-Diphosphate Kinase (ATP:GDP) | ATP + GDP <=> ADP + GTP | cytoplasm | 2.7.4.6 | BN986_RS14660 | -
Purine-Nucleoside Phosphorylase (Adenosine) | Adenosine + hydrogenphosphate <=> Adenine + alpha-D-Ribose 1-phosphate | cytoplasm | 2.4.2.1 | BN986_RS07510 or BN986_RS05885 | -
adenine deaminase | Adenine + Water + proton => Hypoxanthine + Ammonium | cytoplasm | 3.5.4.2 | BN986_RS23405 | -
Purine-Nucleoside Phosphorylase (Xanthosine) | hydrogenphosphate + xanthosine <=> alpha-D-Ribose 1-phosphate + Xanthine | cytoplasm | 2.4.2.-, 2.4.2.1 | BN986_RS05885 or BN986_RS07510 | -
Ribonucleoside-Diphosphate Reductase (ADP) | ADP + Reduced thioredoxin => dADP + Water + Oxidized thioredoxin | cytoplasm | 1.17.4.1 | BN986_RS02920 or BN986_RS02910 | -
guanylate kinase (GMPdATP) | dATP + GMP <=> dADP + GDP | cytoplasm | 2.7.4.8 | BN986_RS11355 | -
Nucleoside-Diphosphate Kinase (ATP:dADP) | ATP + dADP <=> ADP + dATP | cytoplasm | 2.7.4.6 | BN986_RS14660 | -
ATP:AMP Phosphotransferase Ec:2.7.4.11 | ATP + dAMP(2-) <=> ADP + dADP | cytoplasm | 2.7.4.11 | BN986_RS24060 | -
Ribonucleoside-Diphosphate Reductase (GDP) | GDP + Reduced thioredoxin => dGDP + Water + Oxidized thioredoxin | cytoplasm | 1.17.4.1 | BN986_RS02920 or BN986_RS02910 | -
Ribonucleoside-Diphosphate Reductase (UDP) | Reduced thioredoxin + UDP => dUDP + Water + Oxidized thioredoxin | cytoplasm | 1.17.4.1 | BN986_RS02920 or BN986_RS02910 | -
Sulfate Adenylyltransferase | ATP + proton + sulfate => 5-adenylyl sulfate(2-) + Diphosphate | cytoplasm | 2.7.7.4 | BN986_RS07265 or BN986_RS17110 | -
Adenylyl-Sulfate Kinase | 5-adenylyl sulfate(2-) + ATP => ADP + proton + Phosphoadenosine phosphosulfate | cytoplasm | 2.7.1.25 | BN986_RS17100 or BN986_RS07275 | -
Thymidine Kinase (ATP:Thymidine) | ATP + Thymidine => ADP + dTMP + proton | cytoplasm | 2.7.1.145, 2.7.1.21 | BN986_RS03475 | -
uridylate kinase (UMP) | ATP + UMP => ADP + UDP | cytoplasm | 2.7.4.22 | - | -
Xanthosine hydrolase | Water + xanthosine => D-ribose + Xanthine | cytoplasm | 3.2.2.8 | BN986_RS20845 or BN986_RS04570 or BN986_RS02315 | -
ITPcytidine 5-phosphotransferase | Cytidine + ITP(3-) => CMP + proton + IDP(3-) | cytoplasm | 2.7.4.14 | BN986_RS14740 | -
Nucleoside-Diphosphate Kinase (ATP:IDP) | ATP + IDP(3-) <=> ADP + ITP(3-) | cytoplasm | 2.7.4.6 | BN986_RS14660 | -